Glycine biosynthesis in Asticcacaulis taihuensis

Class: Amino-acid biosynthesis. Proteins placed by automatic annotation (unreviewed entries).

Sub-pathway: glycine from L-serine
Step 1 of 1: glycine hydroxymethyltransferase (EC 2.1.2.1). Genes: glyA (SAMN02927928_0545, A0A1G4PNY8)
  (6R)-5,10-methylene-5,6,7,8-tetrahydrofolate + glycine + H2O = (6S)-5,6,7,8-tetrahydrofolate + L-serine [RHEA:15481]
